Pathway: Aminobenzoate degradation - Alkalilimnicola ehrlichii
KEGG pathway aeh00627
Organism: Alkalilimnicola ehrlichii (Prokaryotes > Bacteria > other Gammaproteobacteria > Alkalilimnicola)
Genes are placed on KEGG's reference pathway by orthology. The organism may not use every step.
Class: Metabolism > Xenobiotics biodegradation and metabolism

[Reactions]
* Anthranilate => Catechol. Anthranilate + Oxygen + NADH + H+ <=> Catechol + Ammonia + CO2 + NAD+ (R00823, EC 1.14.12.1). Catalysed by anthranilate 1,2-dioxygenase reductase component: Mlg_2459.
* Anthranilate => Catechol. Anthranilate + Oxygen + NADPH + H+ <=> Catechol + Ammonia + CO2 + NADP+ (R00825, EC 1.14.12.1). Catalysed by anthranilate 1,2-dioxygenase reductase component: Mlg_2459.
* Benzoyl phosphate => Benzoate. Benzoyl phosphate + H2O <=> Benzoate + Orthophosphate (R01421, EC 3.6.1.7). Catalysed by acylphosphatase: Mlg_0522.
* Phenol => 4-Hydroxybenzoate. 4-Hydroxybenzoate <=> Phenol + CO2 (R01238, EC 4.1.1.61). Catalysed by flavin prenyltransferase: Mlg_0603.
* 5,5'-Dehydrodivanillate => 2,2',3-Trihydroxy-3'-methoxy-5,5'-dicarboxybiphenyl. 5,5'-Dehydrodivanillate + Oxygen + NADPH + H+ <=> 2,2',3-Trihydroxy-3'-methoxy-5,5'-dicarboxybiphenyl + NADP+ + H2O + Formaldehyde (R09275). Catalysed by 5,5'-dehydrodivanillate O-demethylase oxygenase subunit: Mlg_2359.
